# beta-Lactam resistance - Oceanobacillus iheyensis
KEGG pathway oih01501
Organism: Oceanobacillus iheyensis (Prokaryotes > Bacteria > Bacilli > Oceanobacillus)
Projected from a reference pathway through KEGG orthologs, so not all of it need apply to this organism.
Class: Human Diseases > Drug resistance: antimicrobial

The beta-lactam antibiotics are the most widely used group of antibiotics, which exert their effect by interfering with the structural crosslinking of peptidoglycans in bacterial cell walls. Over the past decades, a rapid increase in the number of beta-lactam-resistant clinical isolates is observed. Bacterial resistance to beta-lactam antibiotics can be achieved by any of the following strategies: producing inactivating enzymes called beta-lactamases, altering the beta-lactam targets of penicillin-binding proteins (PBPs), reducing transport of beta-lactams into the periplasmic space via changes in porins, and using the mechanisms for exclusion of beta-lactams by way of efflux pumps. Resistance may result from intrinsic properties of organisms, through gene mutations, and through plasmid- and transposon-specified genes.

Interactions and regulation (reference wiring, genes placed by orthology)
* Key: -> activation, -| inhibition, => induced expression, =| repressed expression, --- binding, -+- dissociation, ..> indirect effect, -/- lost interaction, ... state change.
* OB2793 [penP]/OB3072 [penP] -| beta-Lactam antibiotics
* beta-Lactam antibiotics -| ponA; OB2219 [pbp1b]; pbpF; OB2941 [acrA]; OB0426 [abcA]

Genes
* OB1299: beta-N-acetylglucosaminidase [K01207; EC 3.2.1.52]
* OB0270: beta-hexosaminidase [K01207; EC 3.2.1.52]
* OB3206: beta-N-acetylhexosaminidase (beta-hexosaminidase) [K01207; EC 3.2.1.52]
* OB2793: beta-lactamase [K17836; EC 3.5.2.6]
* OB3072: beta-lactamase [K17836; EC 3.5.2.6]
* OB2941: hypothetical conserved protein [K03585]
* OB0426: ABC transporter ATP-binding protein [K18104; EC 7.6.2.2]
* ponA (OB1756): penicillin-binding protein 1A/1B [K05366; EC 2.4.99.28, 3.4.16.4]
* OB2219: penicillin-binding protein [K03693]
* pbpF (OB1166): penicillin-binding protein 1A (germination) [K12555; EC 2.4.99.28, 3.4.16.4]
